# Streptococcus intermedius KCOM 1545

Carbohydrate-active enzymes of this genome, by CAZy family (locus or protein name [GenBank protein]).
Taxonomy ID: 1338
Lineage: cellular organisms; Bacteria; Bacillati; Bacillota; Bacilli; Lactobacillales; Streptococcaceae; Streptococcus; Streptococcus anginosus group
Glycoside Hydrolases (GH) in 29 proteins; GlycosylTransferases (GT) in 23 proteins; Polysaccharide Lyases (PL) in 2 proteins; Carbohydrate Esterases (CE) in 2 proteins; Carbohydrate-Binding Modules (CBM) in 14 proteins

GH1
  RN88_01175 [ALF27170.1]
  RN88_06915 [ALF28236.1]
  RN88_02015 [ALF27323.1]
GH2+CBM32+GH20
  RN88_01995 [ALF27319.1]
GH13
  RN88_01230 [ALF27179.1]
  RN88_05790 [ALF28027.1]
  RN88_04105 [ALF27712.1]
GH20
  RN88_04965 [ALF27876.1]
GH23
  RN88_09150 [ALF28628.1]
  RN88_03700 [ALF27635.1]
GH25
  RN88_04715 [ALF27832.1]
  RN88_04750 [ALF27839.1]
GH32
  RN88_06960 [ALF28245.1]
GH35
  RN88_00170 [ALF26996.1]
GH38
  RN88_04975 [ALF27878.1]
GH73
  RN88_04275 [ALF27745.1]
GH77
  RN88_08635 [ALF28531.1]
GH88
  RN88_07145 [ALF28696.1]
GH92
  RN88_04985 [ALF27880.1]
GH125
  RN88_04980 [ALF27879.1]
GH170
  RN88_00445 [ALF27036.1]
GT2
  RN88_04570 [ALF27804.1]
  RN88_01285 [ALF27190.1]
  RN88_04555 [ALF27801.1]
  RN88_04585 [ALF27807.1]
  RN88_08415 [ALF28705.1]
  RN88_04600 [ALF27810.1]
GT4
  RN88_04470 [ALF27784.1]
  RN88_04540 [ALF27798.1]
  RN88_04475 [ALF27785.1]
  RN88_08440 [ALF28495.1]
  RN88_04560 [ALF27802.1]
  RN88_07490 [ALF28333.1]
GT5
  RN88_02190 [ALF27355.1]
GT8
  RN88_01415 (fragment) [ALF28659.1]
  RN88_01410 (fragment) [ALF28658.1]
GT28
  RN88_05865 [ALF28042.1]
GT35
  RN88_02195 [ALF27356.1]
  RN88_08630 [ALF28530.1]
GT51
  RN88_06160 [ALF28100.1]
  RN88_08030 [ALF28432.1]
  RN88_00585 [ALF27062.1]
GT119
  RN88_04745 [ALF27838.1]
  RN88_05140 [ALF27909.1]
PL12
  RN88_07120 [ALF28272.1]
CE4
  RN88_02965 [ALF27499.1]
CE9
  RN88_06470 [ALF28156.1]
CBM16+GH16
  RN88_01140 [ALF27163.1]
CBM40+GH33
  RN88_09240 [ALF28645.1]
CBM41+CBM41+CBM48+GH13
  RN88_07535 [ALF28341.1]
CBM41+CBM48+GH13
  RN88_03500 [ALF27601.1]
CBM48+GH13
  RN88_02175 [ALF27352.1]
CBM50
  RN88_08940 [ALF28589.1]
  RN88_08005 [ALF28427.1]
CBM50+GHnc
  RN88_08960 [ALF28593.1]
CBM68+CBM48+GH13
  RN88_08665 [ALF28537.1]
CBM70+PL8
  RN88_07180 [ALF28283.1]